Organism: Rattus norvegicus (translated from human by orthology)
Modification: phosphorylation

Substrates and sites (the sources may list a subunit or partner of the modifying enzyme):
Pard6a: Ser345 [REACH, SIGNOR, Sparser; PMID 15761148, 19114990, 23249950, 24231509, 25756394]
Tgfbr1: Ser170 [SIGNOR; PMID 8576253]; Thr174 [SIGNOR; PMID 8576253]; Thr198 [SIGNOR; PMID 7774578, 8576253]; Thr202 [SIGNOR; PMID 7774578]
[this protein]: Ser213 [HPRD, KEA, PhosphoSite, SIGNOR, phosphoELM; PMID 9155023]; Tyr259 [KEA, PhosphoSite, SIGNOR, phosphoELM; PMID 9169454]; Tyr284 [HPRD, KEA, PhosphoSite, SIGNOR, phosphoELM; PMID 9169454]; Tyr336 [KEA, PhosphoSite, SIGNOR, phosphoELM; PMID 9169454]; Ser409 [HPRD, KEA, PhosphoSite, SIGNOR, phosphoELM; PMID 9155023]; Ser416 [HPRD, KEA, PhosphoSite, SIGNOR, phosphoELM; PMID 9155023, 9169454]; Tyr424 [KEA, PhosphoSite, SIGNOR, phosphoELM; PMID 9169454]; Ser441 [HPRD, KEA, PhosphoSite, SIGNOR, phosphoELM; PMID 9155023, 9169454]

Enzyme: Tgfbr2
Protein name: TGF-beta receptor type-2